Pathway: Lipoic acid metabolism - Symbiobacterium thermophilum
KEGG pathway sth00785
Organism: Symbiobacterium thermophilum (Prokaryotes > Bacteria > Clostridia > Symbiobacterium)
Projected from a reference pathway through KEGG orthologs, so not all of it need apply to this organism.
Class: Metabolism > Metabolism of cofactors and vitamins

[Pyruvate oxidation, pyruvate => acetyl-CoA (module M00307, complete in this genome)]
Step 1: Pyruvate + Thiamin diphosphate => 2-(alpha-Hydroxyethyl)thiamine diphosphate. Pyruvate + Thiamin diphosphate <=> 2-(alpha-Hydroxyethyl)thiamine diphosphate + CO2 (R00014, EC 1.2.4.1). Catalysed by pyruvate dehydrogenase E1 component subunit alpha: STH411; pyruvate dehydrogenase E1 component subunit beta: STH412.
Step 2: 2-(alpha-Hydroxyethyl)thiamine diphosphate + Enzyme N6-(lipoyl)lysine <=> [Dihydrolipoyllysine-residue acetyltransferase] S-acetyldihydrolipoyllysine + Thiamin diphosphate (R03270, EC 1.2.4.1). Catalysed by pyruvate dehydrogenase E1 component subunit alpha: STH411; pyruvate dehydrogenase E1 component subunit beta: STH412.
Step 3: [Dihydrolipoyllysine-residue acetyltransferase] S-acetyldihydrolipoyllysine => Acetyl-CoA + Enzyme N6-(dihydrolipoyl)lysine. Acetyl-CoA + Enzyme N6-(dihydrolipoyl)lysine <=> CoA + [Dihydrolipoyllysine-residue acetyltransferase] S-acetyldihydrolipoyllysine (R02569, EC 2.3.1.12). Catalysed by pyruvate dehydrogenase E2 component (dihydrolipoyllysine-residue acetyltransferase): STH413.
- Alternative to steps 1-3: Pyruvate => Acetyl-CoA. Pyruvate + CoA + NAD+ <=> Acetyl-CoA + CO2 + NADH + H+ (R00209, EC 1.2.1.104). Catalysed by pyruvate dehydrogenase E1 component subunit alpha: STH411; pyruvate dehydrogenase E1 component subunit beta: STH412; dihydrolipoyl dehydrogenase: STH2163, STH414; pyruvate dehydrogenase E2 component (dihydrolipoyllysine-residue acetyltransferase): STH413. Alternatively: 2 Reduced ferredoxin + Acetyl-CoA + CO2 + 2 H+ <=> 2 Oxidized ferredoxin + Pyruvate + CoA (R01196, EC 1.2.7.1). Catalysed by pyruvate ferredoxin oxidoreductase alpha subunit: STH3262; pyruvate ferredoxin oxidoreductase gamma subunit: STH3264; pyruvate-ferredoxin/flavodoxin oxidoreductase: STH3167. Alternatively: Pyruvate + CoA + Oxidized flavodoxin <=> Acetyl-CoA + CO2 + Reduced flavodoxin (R10866, EC 1.2.8.1). Catalysed by pyruvate-ferredoxin/flavodoxin oxidoreductase: STH3167.
Step 4: Enzyme N6-(dihydrolipoyl)lysine <=> Enzyme N6-(lipoyl)lysine. Enzyme N6-(dihydrolipoyl)lysine + NAD+ <=> Enzyme N6-(lipoyl)lysine + NADH + H+ (R07618, EC 1.8.1.4). Catalysed by dihydrolipoyl dehydrogenase: STH2163, STH414.

[Glycine cleavage system (module M00621, complete in this genome)]
Step 1: Glycine + Lipoylprotein <=> [Protein]-S8-aminomethyldihydrolipoyllysine + CO2 (R03425, EC 1.4.4.2). Catalysed by glycine cleavage system P protein (glycine dehydrogenase) subunit 1: STH1920; glycine cleavage system P protein (glycine dehydrogenase) subunit 2: STH1919.
Step 2: [Protein]-S8-aminomethyldihydrolipoyllysine + Tetrahydrofolate <=> Dihydrolipoylprotein + 5,10-Methylenetetrahydrofolate + Ammonia (R04125, EC 2.1.2.10). Catalysed by glycine cleavage system T protein (aminomethyltransferase): STH1922.
Step 3: Dihydrolipoylprotein <=> Lipoylprotein. Dihydrolipoylprotein + NAD+ <=> Lipoylprotein + NADH + H+ (R03815, EC 1.8.1.4). Catalysed by dihydrolipoyl dehydrogenase: STH2163, STH414.
Step 4: From the substrate of step 2: Glycine + Tetrahydrofolate => Ammonia + 5,10-Methylenetetrahydrofolate. Glycine + Tetrahydrofolate + NAD+ <=> 5,10-Methylenetetrahydrofolate + Ammonia + CO2 + NADH + H+ (R01221, EC 1.4.1.27). Catalysed by glycine cleavage system P protein (glycine dehydrogenase) subunit 1: STH1920; glycine cleavage system P protein (glycine dehydrogenase) subunit 2: STH1919; dihydrolipoyl dehydrogenase: STH2163, STH414; glycine cleavage system T protein (aminomethyltransferase): STH1922; glycine cleavage system H protein: STH1921.

[Lipoic acid biosynthesis, plants and bacteria, octanoyl-ACP => dihydrolipoyl-E2/H (module M00881, partly present)]
Step 1: Octanoyl-[acp] => [Lipoyl-carrier protein E2]-N6-octanoyl-L-lysine. Reaction R12427. No gene is listed for this step.
Step 2: [Lipoyl-carrier protein E2]-N6-octanoyl-L-lysine => Enzyme N6-(dihydrolipoyl)lysine. [Lipoyl-carrier protein E2]-N6-octanoyl-L-lysine + [Fe-S] cluster scaffold protein carrying a [4Fe-4S]2+ cluster + 2 S-Adenosyl-L-methionine + 2 Reduced [2Fe-2S] ferredoxin + 8 H+ <=> Enzyme N6-(dihydrolipoyl)lysine + [Fe-S] cluster scaffold protein + 2 Hydrogen sulfide + 4 Fe2+ + 2 L-Methionine + 2 5'-Deoxyadenosine + 2 Oxidized [2Fe-2S] ferredoxin (R12423, EC 2.8.1.8). Catalysed by lipoyl synthase: STH2153.
Step 3: From the substrate of step 1: Octanoyl-[acp] => [Glycine cleavage system H]-N6-octanoyl-L-lysine. Octanoyl-[acp] + Glycine cleavage system H <=> [Glycine cleavage system H]-N6-octanoyl-L-lysine + Acyl-carrier protein (R12428, EC 2.3.1.181). Catalysed by lipoyl(octanoyl) transferase: STH1918.
Step 4: [Glycine cleavage system H]-N6-octanoyl-L-lysine => Dihydrolipoylprotein. [Glycine cleavage system H]-N6-octanoyl-L-lysine + [Fe-S] cluster scaffold protein carrying a [4Fe-4S]2+ cluster + 2 S-Adenosyl-L-methionine + 2 Reduced [2Fe-2S] ferredoxin + 8 H+ <=> Dihydrolipoylprotein + [Fe-S] cluster scaffold protein + 2 Hydrogen sulfide + 4 Fe2+ + 2 L-Methionine + 2 5'-Deoxyadenosine + 2 Oxidized [2Fe-2S] ferredoxin (R12424, EC 2.8.1.8). Catalysed by lipoyl synthase: STH2153.

[Further reactions]
- Links Enzyme N6-(dihydrolipoyl)lysine + 2-Methylpropanoyl-CoA and [Dihydrolipoyllysine-residue (2-methylpropanoyl)transferase] S-(2-methylpropanoyl)dihydrolipoyllysine. 2-Methylpropanoyl-CoA + Enzyme N6-(dihydrolipoyl)lysine <=> CoA + [Dihydrolipoyllysine-residue (2-methylpropanoyl)transferase] S-(2-methylpropanoyl)dihydrolipoyllysine (R02662, EC 2.3.1.168). Catalysed by 2-oxoisovalerate dehydrogenase E2 component (dihydrolipoyl transacylase): STH2160.
- Links Enzyme N6-(dihydrolipoyl)lysine + (S)-2-Methylbutanoyl-CoA and [Dihydrolipoyllysine-residue (2-methylpropanoyl)transferase] S-(2-methylbutanoyl)dihydrolipoyllysine. (S)-2-Methylbutanoyl-CoA + Enzyme N6-(dihydrolipoyl)lysine <=> CoA + [Dihydrolipoyllysine-residue (2-methylpropanoyl)transferase] S-(2-methylbutanoyl)dihydrolipoyllysine (R03174, EC 2.3.1.168). Catalysed by 2-oxoisovalerate dehydrogenase E2 component (dihydrolipoyl transacylase): STH2160.
- Links Enzyme N6-(dihydrolipoyl)lysine + 3-Methylbutanoyl-CoA and [Dihydrolipoyllysine-residue (2-methylpropanoyl)transferase] S-(3-methylbutanoyl)dihydrolipoyllysine. 3-Methylbutanoyl-CoA + Enzyme N6-(dihydrolipoyl)lysine <=> CoA + [Dihydrolipoyllysine-residue (2-methylpropanoyl)transferase] S-(3-methylbutanoyl)dihydrolipoyllysine (R04097, EC 2.3.1.168). Catalysed by 2-oxoisovalerate dehydrogenase E2 component (dihydrolipoyl transacylase): STH2160.
- Links Thiamin diphosphate + 3-Methyl-2-oxobutanoic acid and 2-Methyl-1-hydroxypropyl-ThPP. 3-Methyl-2-oxobutanoic acid + Thiamin diphosphate <=> 2-Methyl-1-hydroxypropyl-ThPP + CO2 (R07599, EC 1.2.4.4). Catalysed by 2-oxoisovalerate dehydrogenase E1 component subunit alpha: STH2162, STH583; 2-oxoisovalerate dehydrogenase E1 component subunit beta: STH2161.
- Links 2-Methyl-1-hydroxypropyl-ThPP + Enzyme N6-(lipoyl)lysine and Thiamin diphosphate + [Dihydrolipoyllysine-residue (2-methylpropanoyl)transferase] S-(2-methylpropanoyl)dihydrolipoyllysine. 2-Methyl-1-hydroxypropyl-ThPP + Enzyme N6-(lipoyl)lysine <=> [Dihydrolipoyllysine-residue (2-methylpropanoyl)transferase] S-(2-methylpropanoyl)dihydrolipoyllysine + Thiamin diphosphate (R07600, EC 1.2.4.4). Catalysed by 2-oxoisovalerate dehydrogenase E1 component subunit alpha: STH2162, STH583; 2-oxoisovalerate dehydrogenase E1 component subunit beta: STH2161.
- Links Thiamin diphosphate + 4-Methyl-2-oxopentanoate and 3-Methyl-1-hydroxybutyl-ThPP. 4-Methyl-2-oxopentanoate + Thiamin diphosphate <=> 3-Methyl-1-hydroxybutyl-ThPP + CO2 (R07601, EC 1.2.4.4). Catalysed by 2-oxoisovalerate dehydrogenase E1 component subunit alpha: STH2162, STH583; 2-oxoisovalerate dehydrogenase E1 component subunit beta: STH2161.
- Links 3-Methyl-1-hydroxybutyl-ThPP + Enzyme N6-(lipoyl)lysine and Thiamin diphosphate + [Dihydrolipoyllysine-residue (2-methylpropanoyl)transferase] S-(3-methylbutanoyl)dihydrolipoyllysine. 3-Methyl-1-hydroxybutyl-ThPP + Enzyme N6-(lipoyl)lysine <=> [Dihydrolipoyllysine-residue (2-methylpropanoyl)transferase] S-(3-methylbutanoyl)dihydrolipoyllysine + Thiamin diphosphate (R07602, EC 1.2.4.4). Catalysed by 2-oxoisovalerate dehydrogenase E1 component subunit alpha: STH2162, STH583; 2-oxoisovalerate dehydrogenase E1 component subunit beta: STH2161.
- Links Thiamin diphosphate + (S)-3-Methyl-2-oxopentanoic acid and 2-Methyl-1-hydroxybutyl-ThPP. (S)-3-Methyl-2-oxopentanoic acid + Thiamin diphosphate <=> 2-Methyl-1-hydroxybutyl-ThPP + CO2 (R07603, EC 1.2.4.4). Catalysed by 2-oxoisovalerate dehydrogenase E1 component subunit alpha: STH2162, STH583; 2-oxoisovalerate dehydrogenase E1 component subunit beta: STH2161.
- Links 2-Methyl-1-hydroxybutyl-ThPP + Enzyme N6-(lipoyl)lysine and Thiamin diphosphate + [Dihydrolipoyllysine-residue (2-methylpropanoyl)transferase] S-(2-methylbutanoyl)dihydrolipoyllysine. 2-Methyl-1-hydroxybutyl-ThPP + Enzyme N6-(lipoyl)lysine <=> [Dihydrolipoyllysine-residue (2-methylpropanoyl)transferase] S-(2-methylbutanoyl)dihydrolipoyllysine + Thiamin diphosphate (R07604, EC 1.2.4.4). Catalysed by 2-oxoisovalerate dehydrogenase E1 component subunit alpha: STH2162, STH583; 2-oxoisovalerate dehydrogenase E1 component subunit beta: STH2161.
- (R)-Lipoate => Lipoyl-AMP. ATP + (R)-Lipoate <=> Diphosphate + Lipoyl-AMP (R07770, EC 6.3.1.20). Catalysed by lipoate---protein ligase: STH1513, STH561.
- Octanoic acid => [Lipoyl-carrier protein E2]-N6-octanoyl-L-lysine. ATP + Octanoic acid + Lipoyl-carrier protein E2 <=> [Lipoyl-carrier protein E2]-N6-octanoyl-L-lysine + AMP + Diphosphate (R12429, EC 6.3.1.20). Catalysed by lipoate---protein ligase: STH1513, STH561.
- (R)-Lipoate => Lipoylprotein. ATP + (R)-Lipoate + Glycine cleavage system H <=> Lipoylprotein + AMP + Diphosphate (R12433, EC 6.3.1.20). Catalysed by lipoate---protein ligase: STH1513, STH561.
- Dihydrolipoate => Dihydrolipoyl-AMP. ATP + Dihydrolipoate <=> Dihydrolipoyl-AMP + Diphosphate (R12434). Catalysed by lipoate---protein ligase: STH1513, STH561.
- (R)-Lipoate => Enzyme N6-(lipoyl)lysine. ATP + (R)-Lipoate + Lipoyl-carrier protein E2 <=> Enzyme N6-(lipoyl)lysine + AMP + Diphosphate (R12449, EC 6.3.1.20). Catalysed by lipoate---protein ligase: STH1513, STH561.

[Modules complete in this genome]
- Glycine cleavage system (M00621)
- Pyruvate oxidation, pyruvate => acetyl-CoA (M00307)
